Organism: Sclerotinia trifoliorum. Proteins placed by automatic annotation (unreviewed entries).

Sub-pathway: D-glyceraldehyde 3-phosphate and glycerone phosphate from D-glucose
Step 1 of 4: hexokinase (EC 2.7.1.1). Genes: SCLTRI_LOCUS6902 (A0A8H2VZX7)
  a D-hexose + ATP = a D-hexose 6-phosphate + ADP + H(+) [RHEA:22740]
  D-fructose + ATP = D-fructose 6-phosphate + ADP + H(+) [RHEA:16125]
Step 2 of 4: glucose-6-phosphate isomerase (EC 5.3.1.9). Genes: pgi (SCLTRI_LOCUS9905, A0A8H2W629)
  alpha-D-glucose 6-phosphate = beta-D-fructose 6-phosphate [RHEA:11816]
Step 3 of 4: 6-phosphofructokinase (EC 2.7.1.11). Genes: SCLTRI_LOCUS3578 (A0A8H2ZPF0)
  beta-D-fructose 6-phosphate + ATP = beta-D-fructose 1,6-bisphosphate + ADP + H(+) [RHEA:16109]
Step 4 of 4: fructose-bisphosphate aldolase (EC 4.1.2.13). Genes: SCLTRI_LOCUS6526 (A0A8H2ZPI7), SCLTRI_LOCUS6623 (A0A8H2ZSE5)
  beta-D-fructose 1,6-bisphosphate = D-glyceraldehyde 3-phosphate + dihydroxyacetone phosphate [RHEA:14729]

Sub-pathway: D-glyceraldehyde 3-phosphate from glycerone phosphate
Step 1 of 1: triose-phosphate isomerase (EC 5.3.1.1). Genes: SCLTRI_LOCUS3676 (A0A8H2VRX2)
  D-glyceraldehyde 3-phosphate = dihydroxyacetone phosphate [RHEA:18585]

Sub-pathway: pyruvate from D-glyceraldehyde 3-phosphate
Step 1 of 5: glyceraldehyde-3-phosphate dehydrogenase (phosphorylating) (EC 1.2.1.12); glyceraldehyde-3-phosphate dehydrogenase (NAD(P)(+)) (phosphorylating) (EC 1.2.1.59). Genes: SCLTRI_LOCUS9645 (A0A8H2ZXM6)
  D-glyceraldehyde 3-phosphate + phosphate + NAD(+) = (2R)-3-phospho-glyceroyl phosphate + NADH + H(+) [RHEA:10300]
Step 3 of 5: phosphoglycerate mutase (2,3-diphosphoglycerate-dependent) (EC 5.4.2.11); phosphoglycerate mutase (2,3-diphosphoglycerate-independent) (EC 5.4.2.12). Genes: SCLTRI_LOCUS2839 (A0A8H2VRB4)
  (2R)-2-phosphoglycerate = (2R)-3-phosphoglycerate [RHEA:15901]
Step 4 of 5: phosphopyruvate hydratase (EC 4.2.1.11). Genes: SCLTRI_LOCUS7686 (A0A8H2W1Q7)
  (2R)-2-phosphoglycerate = phosphoenolpyruvate + H2O [RHEA:10164]
Step 5 of 5: pyruvate kinase (EC 2.7.1.40). Genes: SCLTRI_LOCUS8077 (A0A8H2ZTV5)
  pyruvate + ATP = phosphoenolpyruvate + ADP + H(+) [RHEA:18157]

Not placed at a step:
Other members. Genes: SCLTRI_LOCUS1254 (A0A8H2VN66), SCLTRI_LOCUS4226 (A0A8H2VTH8), SCLTRI_LOCUS8278 (A0A8H2ZS16)

Pathway: glycolysis (carbohydrate degradation) in Sclerotinia trifoliorum.
